A KEGG organism pathway
Organism: Methylococcus sp. EFPC2 (Prokaryotes > Bacteria > other Gammaproteobacteria > Methylococcus)
Genes are placed on KEGG's reference pathway by orthology. The organism may not use every step.
Only part of this genome's gene assignments is listed here.

## Reactions
L-Tyrosine <=> 3-(4-Hydroxyphenyl)pyruvate. L-Tyrosine + 2-Oxoglutarate <=> 3-(4-Hydroxyphenyl)pyruvate + L-Glutamate (R00734, EC 2.6.1.1). Catalysed by aspartate aminotransferase: JWZ97_04215.

This pathway is Novobiocin biosynthesis - Methylococcus sp. EFPC2.
KEGG pathway meef00401
Class: Metabolism > Biosynthesis of other secondary metabolites
